Organism: Punica granatum
Source: MapMan bin assignment (PLAZA 5.0)

Genes assigned to this bin (1):
- PGR142G0872

MapMan bin: Protein biosynthesis > translation initiation > eIF2A-eIF5B initiator tRNA carrier complex > component eIF2A
Identifier: 17.4.3.1
Parent bin: Protein biosynthesis > translation initiation > eIF2A-eIF5B initiator tRNA carrier complex
